MapMan bin: Amino acid metabolism > degradation > lysine
Species: Solanum tuberosum
Database: MapMan bin assignment (PLAZA 5.0)
Identifier: 4.2.4
Parent bin: Amino acid metabolism > degradation
Child terms with annotated genes: Amino acid metabolism > degradation > lysine > bifunctional lysine ketoglutarate reductase and saccharopine dehydrogenase (3); Amino acid metabolism > degradation > lysine > piperideine-6-carboxylate dehydrogenase (1); Amino acid metabolism > degradation > lysine > D-2-hydroxyglutarate synthase (1); Amino acid metabolism > degradation > lysine > D-2-hydroxyglutarate dehydrogenase (1)

Amino acid metabolism > degradation > lysine > bifunctional lysine ketoglutarate reductase and saccharopine dehydrogenase (3):
- PGSC0003DMG400002301
- PGSC0003DMG401015935
- PGSC0003DMG402015935

Amino acid metabolism > degradation > lysine > piperideine-6-carboxylate dehydrogenase (1):
- LOC102598345 (aldehyde dehydrogenase family 7 member B4)

Amino acid metabolism > degradation > lysine > D-2-hydroxyglutarate synthase (1):
LOC102599305

Amino acid metabolism > degradation > lysine > D-2-hydroxyglutarate dehydrogenase (1):
PGSC0003DMG400015514
